Organism: Homo sapiens
Evidence: text mining, prediction, high-throughput screens or automatic expansion of pathway diagrams; not curated as such by hand

Text-mined or predicted regulation:
1. HIF1A (Hypoxia-inducible factor 1-alpha) regulates transcription of [this gene product] [PAZAR, DoRothEA confidence D; PMID 21447827]
2. Transcription factors without a cited paper, each regulates transcription of [this gene product]: CTCF, EGR1, ESR1, FOXP1, TFAP2C [PAZAR, DoRothEA confidence D]

Intercellular roles and location: intracellular

Target: LRRC56
Identifier: Q8IYG6
Protein name: Leucine-rich repeat-containing protein 56